A KEGG organism pathway
Organism: Meleagris gallopavo (turkey) (Eukaryotes > Animals > Birds > Galliformes)
Projected from a reference pathway through KEGG orthologs, so not all of it need apply to this organism.

## Reaction sequence 1
1) Pyruvate + Thiamin diphosphate => 2-(alpha-Hydroxyethyl)thiamine diphosphate. Pyruvate + Thiamin diphosphate <=> 2-(alpha-Hydroxyethyl)thiamine diphosphate + CO2 (R00014, EC 1.2.4.1). Catalysed by pyruvate dehydrogenase E1 component subunit alpha: PDHA1 (100538565); pyruvate dehydrogenase E1 component subunit beta: PDHB (100545535).
2) 2-(alpha-Hydroxyethyl)thiamine diphosphate + Enzyme N6-(lipoyl)lysine <=> [Dihydrolipoyllysine-residue acetyltransferase] S-acetyldihydrolipoyllysine + Thiamin diphosphate (R03270, EC 1.2.4.1). Catalysed by pyruvate dehydrogenase E1 component subunit alpha: PDHA1; pyruvate dehydrogenase E1 component subunit beta: PDHB.
3) [Dihydrolipoyllysine-residue acetyltransferase] S-acetyldihydrolipoyllysine => Acetyl-CoA + Enzyme N6-(dihydrolipoyl)lysine. Acetyl-CoA + Enzyme N6-(dihydrolipoyl)lysine <=> CoA + [Dihydrolipoyllysine-residue acetyltransferase] S-acetyldihydrolipoyllysine (R02569, EC 2.3.1.12). Catalysed by pyruvate dehydrogenase E2 component (dihydrolipoyllysine-residue acetyltransferase): DLAT (100549645).
Alternative to steps 1-3: Pyruvate => Acetyl-CoA. Pyruvate + CoA + NAD+ <=> Acetyl-CoA + CO2 + NADH + H+ (R00209, EC 1.2.1.104). Catalysed by pyruvate dehydrogenase E1 component subunit alpha: PDHA1; pyruvate dehydrogenase E1 component subunit beta: PDHB; dihydrolipoyl dehydrogenase: DLD (100548628); pyruvate dehydrogenase E2 component (dihydrolipoyllysine-residue acetyltransferase): DLAT.
4) Enzyme N6-(dihydrolipoyl)lysine <=> Enzyme N6-(lipoyl)lysine. Enzyme N6-(dihydrolipoyl)lysine + NAD+ <=> Enzyme N6-(lipoyl)lysine + NADH + H+ (R07618, EC 1.8.1.4). Catalysed by dihydrolipoyl dehydrogenase: DLD.

## Reaction sequence 2
1) Glycine + Lipoylprotein <=> [Protein]-S8-aminomethyldihydrolipoyllysine + CO2 (R03425, EC 1.4.4.2). Catalysed by glycine cleavage system P protein (glycine dehydrogenase): GLDC (100550110).
2) [Protein]-S8-aminomethyldihydrolipoyllysine + Tetrahydrofolate <=> Dihydrolipoylprotein + 5,10-Methylenetetrahydrofolate + Ammonia (R04125, EC 2.1.2.10). Catalysed by glycine cleavage system T protein (aminomethyltransferase): AMT (100549298).
3) Dihydrolipoylprotein <=> Lipoylprotein. Dihydrolipoylprotein + NAD+ <=> Lipoylprotein + NADH + H+ (R03815, EC 1.8.1.4). Catalysed by dihydrolipoyl dehydrogenase: DLD.
4) From the substrate of step 2: Glycine + Tetrahydrofolate => Ammonia + 5,10-Methylenetetrahydrofolate. Glycine + Tetrahydrofolate + NAD+ <=> 5,10-Methylenetetrahydrofolate + Ammonia + CO2 + NADH + H+ (R01221, EC 1.4.1.27). Catalysed by glycine cleavage system P protein (glycine dehydrogenase): GLDC; dihydrolipoyl dehydrogenase: DLD; glycine cleavage system T protein (aminomethyltransferase): AMT; glycine cleavage system H protein: GCSH (100548915).

## Reaction sequence 3
1) Octanoyl-[acp] => [Glycine cleavage system H]-N6-octanoyl-L-lysine. Octanoyl-[acp] + Glycine cleavage system H <=> [Glycine cleavage system H]-N6-octanoyl-L-lysine + Acyl-carrier protein (R12428, EC 2.3.1.181). Catalysed by lipoyl(octanoyl) transferase 2: LIPT2 (146545852).
2) [Glycine cleavage system H]-N6-octanoyl-L-lysine => Dihydrolipoylprotein. [Glycine cleavage system H]-N6-octanoyl-L-lysine + [Fe-S] cluster scaffold protein carrying a [4Fe-4S]2+ cluster + 2 S-Adenosyl-L-methionine + 2 Reduced [2Fe-2S] ferredoxin + 8 H+ <=> Dihydrolipoylprotein + [Fe-S] cluster scaffold protein + 2 Hydrogen sulfide + 4 Fe2+ + 2 L-Methionine + 2 5'-Deoxyadenosine + 2 Oxidized [2Fe-2S] ferredoxin (R12424, EC 2.8.1.8). Catalysed by lipoyl synthase: LIAS (100550390).
3) Dihydrolipoylprotein => Enzyme N6-(dihydrolipoyl)lysine. Dihydrolipoylprotein + Lipoyl-carrier protein E2 <=> Glycine cleavage system H + Enzyme N6-(dihydrolipoyl)lysine (R12432, EC 2.3.1.204). Catalysed by lipoyltransferase 1: LIPT1 (100538665).

## Reaction sequence 4
1) Octanoyl-[acp] => [Lipoyl-carrier protein E2]-N6-octanoyl-L-lysine. Octanoyl-[acp] + Lipoyl-carrier protein E2 <=> [Lipoyl-carrier protein E2]-N6-octanoyl-L-lysine + Acyl-carrier protein (R12427, EC 2.3.1.181). Catalysed by lipoyltransferase 1: LIPT1.
2) [Lipoyl-carrier protein E2]-N6-octanoyl-L-lysine => Enzyme N6-(dihydrolipoyl)lysine. [Lipoyl-carrier protein E2]-N6-octanoyl-L-lysine + [Fe-S] cluster scaffold protein carrying a [4Fe-4S]2+ cluster + 2 S-Adenosyl-L-methionine + 2 Reduced [2Fe-2S] ferredoxin + 8 H+ <=> Enzyme N6-(dihydrolipoyl)lysine + [Fe-S] cluster scaffold protein + 2 Hydrogen sulfide + 4 Fe2+ + 2 L-Methionine + 2 5'-Deoxyadenosine + 2 Oxidized [2Fe-2S] ferredoxin (R12423, EC 2.8.1.8). Catalysed by lipoyl synthase: LIAS.
3) From the substrate of step 1: Octanoyl-[acp] => [Glycine cleavage system H]-N6-octanoyl-L-lysine. Reaction R12428 (LIPT2), as in step 1 of reaction sequence 3.
4) [Glycine cleavage system H]-N6-octanoyl-L-lysine => Dihydrolipoylprotein. Reaction R12424 (LIAS), as in step 2 of reaction sequence 3.

## Further reactions
Links Enzyme N6-(dihydrolipoyl)lysine + 2-Methylpropanoyl-CoA and [Dihydrolipoyllysine-residue (2-methylpropanoyl)transferase] S-(2-methylpropanoyl)dihydrolipoyllysine. 2-Methylpropanoyl-CoA + Enzyme N6-(dihydrolipoyl)lysine <=> CoA + [Dihydrolipoyllysine-residue (2-methylpropanoyl)transferase] S-(2-methylpropanoyl)dihydrolipoyllysine (R02662, EC 2.3.1.168). Catalysed by 2-oxoisovalerate dehydrogenase E2 component (dihydrolipoyl transacylase): DBT (100550654).
Links Enzyme N6-(dihydrolipoyl)lysine + (S)-2-Methylbutanoyl-CoA and [Dihydrolipoyllysine-residue (2-methylpropanoyl)transferase] S-(2-methylbutanoyl)dihydrolipoyllysine. (S)-2-Methylbutanoyl-CoA + Enzyme N6-(dihydrolipoyl)lysine <=> CoA + [Dihydrolipoyllysine-residue (2-methylpropanoyl)transferase] S-(2-methylbutanoyl)dihydrolipoyllysine (R03174, EC 2.3.1.168). Catalysed by 2-oxoisovalerate dehydrogenase E2 component (dihydrolipoyl transacylase): DBT.
Links Enzyme N6-(dihydrolipoyl)lysine + 3-Methylbutanoyl-CoA and [Dihydrolipoyllysine-residue (2-methylpropanoyl)transferase] S-(3-methylbutanoyl)dihydrolipoyllysine. 3-Methylbutanoyl-CoA + Enzyme N6-(dihydrolipoyl)lysine <=> CoA + [Dihydrolipoyllysine-residue (2-methylpropanoyl)transferase] S-(3-methylbutanoyl)dihydrolipoyllysine (R04097, EC 2.3.1.168). Catalysed by 2-oxoisovalerate dehydrogenase E2 component (dihydrolipoyl transacylase): DBT.
2-Oxoglutarate + Thiamin diphosphate => 3-Carboxy-1-hydroxypropyl-ThPP. 2-Oxoglutarate + Thiamin diphosphate <=> 3-Carboxy-1-hydroxypropyl-ThPP + CO2 (R00621, EC 1.2.4.2). Catalysed by 2-oxoglutarate dehydrogenase E1 component: OGDHL (100544817), OGDH (100549603).
3-Carboxy-1-hydroxypropyl-ThPP + Enzyme N6-(lipoyl)lysine <=> [Dihydrolipoyllysine-residue succinyltransferase] S-succinyldihydrolipoyllysine + Thiamin diphosphate (R03316, EC 1.2.4.2). Catalysed by 2-oxoglutarate dehydrogenase E1 component: OGDHL, OGDH.
Links Thiamin diphosphate + 3-Methyl-2-oxobutanoic acid and 2-Methyl-1-hydroxypropyl-ThPP. 3-Methyl-2-oxobutanoic acid + Thiamin diphosphate <=> 2-Methyl-1-hydroxypropyl-ThPP + CO2 (R07599, EC 1.2.4.4). Catalysed by 2-oxoisovalerate dehydrogenase E1 component subunit beta: BCKDHB (100546491).
Links 2-Methyl-1-hydroxypropyl-ThPP + Enzyme N6-(lipoyl)lysine and Thiamin diphosphate + [Dihydrolipoyllysine-residue (2-methylpropanoyl)transferase] S-(2-methylpropanoyl)dihydrolipoyllysine. 2-Methyl-1-hydroxypropyl-ThPP + Enzyme N6-(lipoyl)lysine <=> [Dihydrolipoyllysine-residue (2-methylpropanoyl)transferase] S-(2-methylpropanoyl)dihydrolipoyllysine + Thiamin diphosphate (R07600, EC 1.2.4.4). Catalysed by 2-oxoisovalerate dehydrogenase E1 component subunit beta: BCKDHB.
Links Thiamin diphosphate + 4-Methyl-2-oxopentanoate and 3-Methyl-1-hydroxybutyl-ThPP. 4-Methyl-2-oxopentanoate + Thiamin diphosphate <=> 3-Methyl-1-hydroxybutyl-ThPP + CO2 (R07601, EC 1.2.4.4). Catalysed by 2-oxoisovalerate dehydrogenase E1 component subunit beta: BCKDHB.
Links 3-Methyl-1-hydroxybutyl-ThPP + Enzyme N6-(lipoyl)lysine and Thiamin diphosphate + [Dihydrolipoyllysine-residue (2-methylpropanoyl)transferase] S-(3-methylbutanoyl)dihydrolipoyllysine. 3-Methyl-1-hydroxybutyl-ThPP + Enzyme N6-(lipoyl)lysine <=> [Dihydrolipoyllysine-residue (2-methylpropanoyl)transferase] S-(3-methylbutanoyl)dihydrolipoyllysine + Thiamin diphosphate (R07602, EC 1.2.4.4). Catalysed by 2-oxoisovalerate dehydrogenase E1 component subunit beta: BCKDHB.
Links Thiamin diphosphate + (S)-3-Methyl-2-oxopentanoic acid and 2-Methyl-1-hydroxybutyl-ThPP. (S)-3-Methyl-2-oxopentanoic acid + Thiamin diphosphate <=> 2-Methyl-1-hydroxybutyl-ThPP + CO2 (R07603, EC 1.2.4.4). Catalysed by 2-oxoisovalerate dehydrogenase E1 component subunit beta: BCKDHB.
Links 2-Methyl-1-hydroxybutyl-ThPP + Enzyme N6-(lipoyl)lysine and Thiamin diphosphate + [Dihydrolipoyllysine-residue (2-methylpropanoyl)transferase] S-(2-methylbutanoyl)dihydrolipoyllysine. 2-Methyl-1-hydroxybutyl-ThPP + Enzyme N6-(lipoyl)lysine <=> [Dihydrolipoyllysine-residue (2-methylpropanoyl)transferase] S-(2-methylbutanoyl)dihydrolipoyllysine + Thiamin diphosphate (R07604, EC 1.2.4.4). Catalysed by 2-oxoisovalerate dehydrogenase E1 component subunit beta: BCKDHB.
Thiamin diphosphate + 2-Oxoadipate => 4-Carboxy-1-hydroxybutyryl-ThPP. 2-Oxoadipate + Thiamin diphosphate <=> 4-Carboxy-1-hydroxybutyryl-ThPP + CO2 (R13166, EC 1.2.4.-). Catalysed by 2-oxoadipate dehydrogenase E1 component: DHTKD1 (100540782).
4-Carboxy-1-hydroxybutyryl-ThPP + Enzyme N6-(lipoyl)lysine <=> [Dihydrolipoyllysine-residue succinyltransferase] S-glutaryldihydrolipoyllysine + Thiamin diphosphate (R13167, EC 1.2.4.-). Catalysed by 2-oxoadipate dehydrogenase E1 component: DHTKD1.
[Dihydrolipoyllysine-residue succinyltransferase] S-glutaryldihydrolipoyllysine => Enzyme N6-(dihydrolipoyl)lysine + Glutaryl-CoA. Glutaryl-CoA + Enzyme N6-(dihydrolipoyl)lysine <=> CoA + [Dihydrolipoyllysine-residue succinyltransferase] S-glutaryldihydrolipoyllysine (R02571, EC 2.3.1.61). Catalysed by 2-oxoglutarate dehydrogenase E2 component (dihydrolipoamide succinyltransferase): DLST (100542845).
[Dihydrolipoyllysine-residue succinyltransferase] S-succinyldihydrolipoyllysine => Succinyl-CoA + Enzyme N6-(dihydrolipoyl)lysine. Succinyl-CoA + Enzyme N6-(dihydrolipoyl)lysine <=> CoA + [Dihydrolipoyllysine-residue succinyltransferase] S-succinyldihydrolipoyllysine (R02570, EC 2.3.1.61). Catalysed by 2-oxoglutarate dehydrogenase E2 component (dihydrolipoamide succinyltransferase): DLST.
Lipoyl-AMP => Enzyme N6-(lipoyl)lysine. Lipoyl-AMP + Lipoyl-carrier protein E2 <=> Enzyme N6-(lipoyl)lysine + AMP (R12450). Catalysed by lipoyltransferase 1: LIPT1.

Name of this pathway: Lipoic acid metabolism - Meleagris gallopavo (turkey)
KEGG pathway mgp00785
Class: Metabolism > Metabolism of cofactors and vitamins

## Modules complete in this genome
Glycine cleavage system (M00621)
Pyruvate oxidation, pyruvate => acetyl-CoA (M00307)
Lipoic acid biosynthesis, eukaryotes, octanoyl-ACP => dihydrolipoyl-H (M00882)
Lipoic acid biosynthesis, animals and bacteria, octanoyl-ACP => dihydrolipoyl-H => dihydrolipoyl-E2 (M00883)
